A KEGG organism pathway
Organism: Petrimonas sp. IBARAKI (Prokaryotes > Bacteria > Bacteroidota > Petrimonas)
Projected from a reference pathway through KEGG orthologs, so not all of it need apply to this organism.
Only part of this genome's gene assignments is listed here.

Reaction sequence 1
Step 1: D-Glucose 1-phosphate => dTDP-glucose. dTTP + D-Glucose 1-phosphate <=> Diphosphate + dTDP-glucose (R02328, EC 2.7.7.24). Catalysed by glucose-1-phosphate thymidylyltransferase: PEIBARAKI_4468.
Step 2: dTDP-glucose => dTDP-4-oxo-6-deoxy-D-glucose. dTDP-glucose <=> dTDP-4-oxo-6-deoxy-D-glucose + H2O (R06513, EC 4.2.1.46). Catalysed by dTDP-glucose 4,6-dehydratase: PEIBARAKI_4466.
Step 3: dTDP-4-oxo-6-deoxy-D-glucose <=> dTDP-4-dehydro-beta-L-rhamnose (R06514, EC 5.1.3.13). Catalysed by dTDP-4-dehydrorhamnose 3,5-epimerase: PEIBARAKI_4467.
Step 4: dTDP-4-dehydro-beta-L-rhamnose => dTDP-L-rhamnose. dTDP-L-rhamnose + NADP+ <=> dTDP-4-dehydro-beta-L-rhamnose + NADPH + H+ (R02777, EC 1.1.1.133). Catalysed by dTDP-4-dehydrorhamnose reductase: PEIBARAKI_5189.

The pathway described above: Polyketide sugar unit biosynthesis - Petrimonas sp. IBARAKI
KEGG pathway pet00523
Class: Metabolism > Metabolism of terpenoids and polyketides

Modules complete in this genome
- dTDP-L-Rha biosynthesis, Glc-1P => dTDP-L-Rha (M00793)
